One subsystem of Gut microbiome atlas model msp_1149, a genome-scale metabolic model of unclassified Lachnospiraceae (metagenomic species pangenome msp_1149): 3 reactions.
The model file names no subsystems; reactions are grouped by the subsystem or pathway that their identifiers have in BiGG, VMH, KEGG or MetaCyc, so a group may be only a fragment of its pathway.

- ATP + D-fructose-6-phosphate → ADP + D-fructose-1,6-bisphosphate in the cytosol. ATP:D-fructose-6-phosphate 1-phosphotransferase (EC 2.7.1.11), no gene assigned.
- H2O + D-fructose-1,6-bisphosphate → Phosphate + H+ + D-fructose-6-phosphate in the cytosol. D-Fructose-1,6-bisphosphate 1-phosphohydrolase (EC 3.1.3.11), no gene assigned.
- D-fructose-1,6-bisphosphate ⇌ Glycerone-phosphate + Glyceraldehyde3-phosphate in the cytosol. D-Fructose-1,6-bisphosphate D-glyceraldehyde-3-phosphate-lyase (EC 4.1.2.13), no gene assigned.

Subsystem: Methane metabolism